superpathway of geranylgeranyl diphosphate biosynthesis II (via MEP)

Organism: Arabidopsis thaliana
Source: AraCyc 15.0
This pathway was predicted computationally in this organism.

Reaction steps:
[trans, trans-farnesyl diphosphate biosynthesis]
1. isopentenyl diphosphate <=> dimethylallyl diphosphate (EC 5.3.3.2; IPPISOM-RXN)
   enzyme: isopentenyl-diphosphate delta-isomerase, encoded by IPP2 (AT3G02780.1); evidence: experimental, PMID 9484444
   enzyme: isopentenyl-diphosphate Δ-isomerase, encoded by AT1G79690.1; evidence: computational
   enzyme: isopentenyl diphosphate isomerase, encoded by IPP1 (AT5G16440.1), IPP2 (AT3G02780.1); evidence: experimental, PMID 9484444
   enzyme: isopentenyl-diphosphate delta-isomerase, encoded by IPP1 (AT5G16440.1); evidence: experimental, PMID 18319397, 9484444
2. dimethylallyl diphosphate + isopentenyl diphosphate => geranyl diphosphate + diphosphate (EC 2.5.1.1; GPPSYN-RXN)
   enzyme: dimethylallyltranstransferase, encoded by AT3G14510.1, GGPS3 (AT3G14550.1), GGPS4 (AT2G18640.1), AT4G38460.1, GGPS2 (AT2G23800.1), AT2G18620.1, AT3G20160.1, AT3G32040.1, AT3G14530.1, GGPS6 (AT1G49530.1), AT3G29430.1, GGPS1 (AT4G36810.1); evidence: computational
   enzyme: dimethylallyltranstransferase, encoded by FPS1 (AT5G47770.1); evidence: experimental, PMID 7858223
   enzyme: dimethylallyltranstransferase, encoded by FPS2 (AT4G17190.1); evidence: experimental, PMID 8631820
   enzyme: geranylpyrophosphate synthase, encoded by GPPS (AT2G34630.2); evidence: experimental, PMID 11069698
3. geranyl diphosphate + isopentenyl diphosphate => (2E,6E)-farnesyl diphosphate + diphosphate (EC 2.5.1.10; FPPSYN-RXN)
   enzyme: (2E,6E)-farnesyl diphosphate synthase, encoded by AT4G38460.1, AT3G29430.1, AT3G14530.1, GGPS6 (AT1G49530.1), GGPS4 (AT2G18640.1), AT3G14510.1, AT3G20160.1, AT2G18620.1, AT3G32040.1, GGPS1 (AT4G36810.1), GGPS3 (AT3G14550.1), GGPS2 (AT2G23800.1); evidence: computational
   enzyme: geranyltranstransferase, encoded by FPS2 (AT4G17190.1); evidence: experimental, PMID 8631820
   enzyme: geranyltranstransferase, encoded by FPS1 (AT5G47770.1); evidence: experimental, PMID 7858223
[geranylgeranyl diphosphate biosynthesis]
4. isopentenyl diphosphate + (2E,6E)-farnesyl diphosphate => geranylgeranyl diphosphate + diphosphate (EC 2.5.1.29; FARNESYLTRANSTRANSFERASE-RXN)
   enzyme: geranylgeranyl diphosphate synthase, encoded by SPS2 (AT1G17050.1); located in chloroplast; evidence: experimental, PMID 15784989
   enzyme: farnesyltranstransferase, encoded by AT3G29430.1, AT3G32040.1; evidence: computational, experimental, PMID 10759500, 8016276
   enzyme: geranylgeranyl pyrophosphate synthase, encoded by GGPS3 (AT3G14550.1), GGPS1 (AT4G36810.1), GGPS4 (AT2G18640.1); evidence: experimental, PMID 10759500
   enzyme: geranylgeranyl pyrophosphate synthase, encoded by GGPS2 (AT2G23800.1); evidence: experimental, PMID 10759500, 9150607
   enzyme: geranylgeranyl diphosphate synthase, encoded by SPS1 (AT1G78510.1); Km (2E,6E)-farnesyl diphosphate 5.73 µM, isopentenyl diphosphate 151 µM; located in endoplasmic reticulum; evidence: experimental, PMID 12437513, 15653808. Note: When FPP was used as the allylic donor, a number of intermediate compounds, such as GGPP were formed. However the predominant product was solanesyl pyrophosphate (SPP). When GGPP was used as the donor, there was almost exclusive production of SPP, indicating that GPP is the favored substrate in vivo. Similarly, when FPP was replaced by GGPP, the Km value for GGPP was determined at 1.61 μM and that for IPP at 20 μM [PMID 12437513].
   enzyme: geranylgeranyl diphosphate synthase, encoded by AT4G38460.1, AT3G14510.1, AT3G14530.1, AT1G36623.1; evidence: computational
   enzyme: geranylgeranyl pyrophosphate synthase, encoded by GGPS6 (AT1G49530.1); evidence: experimental, PMID 9349257, 10759500
   enzyme: farnesyltranstransferase, encoded by FTA (AT3G59380.1); evidence: author statement, PMID 11500541
   enzyme: farnesyltranstransferase, encoded by AT2G18620.1; evidence: computational, PMID 8016276
   enzyme: farnesyltranstransferase, encoded by AT3G20160.1; evidence: computational, PMID 9349257
[methylerythritol phosphate pathway I]
5. H+ + pyruvate + D-glyceraldehyde 3-phosphate => 1-deoxy-D-xylulose 5-phosphate + CO2 (EC 2.2.1.7; DXS-RXN)
   enzyme: 1-deoxy-D-xylulose-5-phosphate synthase, encoded by AT5G11380.1; evidence: author statement, computational, PMID 12777052
   enzyme: 1-deoxy-D-xylulose 5-phosphate synthase, encoded by CLA1 (AT4G15560.1); evidence: experimental, PMID 10982425
   enzyme: 1-deoxyxylulose-5-phosphate synthase, encoded by AT3G21500.3; evidence: computational
6. 1-deoxy-D-xylulose 5-phosphate + NADPH + H+ => 2-C-methyl-D-erythritol 4-phosphate + NADP+ (EC 1.1.1.267; DXPREDISOM-RXN)
   enzyme: 1-deoxy-D-xylulose 5-phosphate reductoisomerase, encoded by DXR (AT5G62790.2); located in chloroplast; evidence: experimental, PMID 12177470
7. H+ + 2-C-methyl-D-erythritol 4-phosphate + CTP => 4-(cytidine 5'-diphospho)-2-C-methyl-D-erythritol + diphosphate (EC 2.7.7.60; 2.7.7.60-RXN)
   enzyme: 4-diphosphocytidyl-2C-methyl-D-erythritol synthase, encoded by AT2G02497.1; evidence: computational
   enzyme: 4-diphosphocytidyl-2C-methyl-D-erythritol synthase, encoded by MCT (AT2G02500.1); activated by Mn2+, Co2+, Ni2+, Mg2+, Ca2+; Km CTP 114 µM, 2-C-methyl-D-erythritol 4-phosphate 500 µM; evidence: experimental, PMID 10841550. Note: The pure protein has a specific activity of 67 μmol.min^-1.mg^-1 protein [PMID 10841550].
8. 4-(cytidine 5'-diphospho)-2-C-methyl-D-erythritol + ATP => H+ + 2-phospho-4-(cytidine 5'-diphospho)-2-C-methyl-D-erythritol + ADP (EC 2.7.1.148; 2.7.1.148-RXN)
   enzyme: 4-(cytidine 5'-diphospho)-2-C-methyl-D-erythritol kinase, encoded by AT2G26930.1; located in chloroplast; evidence: computational, PMID 12777052
9. 2-phospho-4-(cytidine 5'-diphospho)-2-C-methyl-D-erythritol => 2-C-methyl-D-erythritol-2,4-cyclodiphosphate + CMP (EC 4.6.1.12; RXN0-302)
   enzyme: 2C-methyl-D-erythritol 2,4-cyclodiphosphate synthase, encoded by IspF (AT1G63970.1); evidence: computational, experimental, PMID 16231155
10. 2-C-methyl-D-erythritol-2,4-cyclodiphosphate + a reduced flavodoxin => (E)-4-hydroxy-3-methylbut-2-en-1-yl diphosphate + an oxidized flavodoxin + H2O + H+ (EC 1.17.7.3; RXN-15878)
   no enzyme is linked to this step in the database
11. (E)-4-hydroxy-3-methylbut-2-en-1-yl diphosphate + 2 reduced ferredoxin [iron-sulfur] cluster + 2 H+ => isopentenyl diphosphate + 2 oxidized ferredoxin [iron-sulfur] cluster + H2O (EC 1.17.7.4; ISPH2-RXN; location: plastid stroma)
   enzyme: 1-hydroxy-2-methyl-2-(E)-butenyl 4-diphosphate reductase, encoded by IspH (AT4G34350.1); located in plastid stroma; evidence: experimental, PMID 15863698
12. (E)-4-hydroxy-3-methylbut-2-en-1-yl diphosphate + 2 reduced ferredoxin [iron-sulfur] cluster + 2 H+ => dimethylallyl diphosphate + 2 oxidized ferredoxin [iron-sulfur] cluster + H2O (EC 1.17.7.4; RXN0-884; location: plastid stroma)
   enzyme: 1-hydroxy-2-methyl-2-(E)-butenyl 4-diphosphate reductase, encoded by IspH (AT4G34350.1); located in plastid stroma; evidence: experimental, PMID 15863698
   follows step 10

Genes (32): IPP2, NUDT3, IPP1, AT3G14510, FPS1, GGPS3, FPS2, GGPS4, GGR, GGPS2, AT2G18620, AT3G20160, AT3G32040, GPS1, AT3G14530, GGPS6, AT3G29430, GGPS1, SPS2, SPS1, AT1G36623, FTA, DXPS3, CLA1, DXPS1, DXR, AT2G02497, ISPD, CDPMEK, ISPF, HDR, FdC1

Identifier: PWY-5121
Synonyms: GGPP biosynthesis II (plastidic)
Pathway class: Geranylgeranyl Diphosphate Biosynthesis; Diterpenoid Biosynthesis
Sub-pathways: geranylgeranyl diphosphate biosynthesis; trans, trans-farnesyl diphosphate biosynthesis; methylerythritol phosphate pathway I
Evidence: computational

Summary:
Supporting evidence for this pathway in Arabidopsis thaliana col: This pathway is on the list of Ubiquitous Plant Pathways, which includes pathways that are thought to be present in all or most land plants. 

Summary from MetaCyc:

General Background

geranylgeranyl diphosphate (also known as geranylgeranyl pyrophosphate, or GGPP) is a crucial compound involved in the biosynthesis of a variety of terpenes and terpenoids, including central compounds such as ubiquinones and menaquinones.

In plants, geranylgeranyl diphosphate is an intermediate in the biosynthesis of essentail compounds such as chlorophylls, carotenoids, tocopherols, plastoquinones, and gibberellins [PMID 12427975], as well as a variety of secondary metabolites.

In addition, GGPP is also used in posttranslational modifications of proteins (geranylgeranylation) which is important for membrane adhesion as well as the function of some proteins [PMID 11500541, 16183844].

GGPP is synthesized from (2E,6E)-farnesyl diphosphate either by dedicated enzymes, such as the farnesyltranstransferase of Saccharomyces cerevisiae, or by the action of polyprenyl transferases such as the solanesyl diphosphate synthase from Rhodobacter capsulatus or octaprenyl diphosphate synthase from Escherichia coli. It should be noted that the building blocks for (2E,6E)-farnesyl diphosphate are synthesized in different organisms by different pathways. While most eukaryotes and some bacteria use the mevalonate pathway I, most bacteria, as well as green algae utilize the methylerythritol phosphate pathway I (as described in the two superpathways superpathway of geranylgeranyldiphosphate biosynthesis I (via mevalonate) and superpathway of geranylgeranyl diphosphate biosynthesis II (via MEP)).

In plants, GGPP is synthesized using both routes - in the cytosol using the mevalonate pathway I, and in the plastids using the methylerythritol phosphate pathway I.

This superpathway describes the production of GGPP via the methylerythritol phosphate pathway I.

In plants, plastidic GGPP is a central metabolite, involved in the biosythesis of a variety of compounds (see list given above).
